Organism: Priestia megaterium QM B1551. Proteins placed by automatic annotation (unreviewed entries).

Member: cytochrome-c oxidase (EC 7.1.1.9). Genes: ctaD (BMQ_1373, D5E0E2)
  4 Fe(II)-[cytochrome c] + O2 + 8 H(+)(in) = 4 Fe(III)-[cytochrome c] + 2 H2O + 4 H(+)(out) [RHEA:11436]
Member: cytochrome-c oxidase (EC 7.1.1.9). Genes: cyoB (BMQ_1868, D5DPH6)
  4 Fe(II)-[cytochrome c] + O2 + 8 H(+)(in) = 4 Fe(III)-[cytochrome c] + 2 H2O + 4 H(+)(out) [RHEA:11436]
  2 a quinol + O2 = 2 a quinone + 2 H2O [RHEA:55376]
Member. Genes: qoxB (BMQ_3129, D5DX87)
  2 a quinol + O2 = 2 a quinone + 2 H2O [RHEA:55376]

Pathway: oxidative phosphorylation (energy metabolism) in Priestia megaterium QM B1551.
